Polypeptide chain elongation in Hymenobacter oligotrophus

Class: Protein biosynthesis. Proteins placed by automatic annotation (unreviewed entries).

Other members. Genes: efp (D3Y59_05880, A0A3B7QUD3)
